L-lysine biosynthesis via DAP pathway in Hasllibacter halocynthiae

Class: Amino-acid biosynthesis. Proteins placed by automatic annotation (unreviewed entries).

Sub-pathway: (S)-tetrahydrodipicolinate from L-aspartate
Step 1 of 4: aspartate kinase (EC 2.7.2.4). Genes: BCF33_0024 (A0A2T0X686)
  L-aspartate + ATP = 4-phospho-L-aspartate + ADP [RHEA:23776]
Step 2 of 4: aspartate-semialdehyde dehydrogenase (EC 1.2.1.11). Genes: asd (BCF33_2207, A0A2T0X311)
  L-aspartate 4-semialdehyde + phosphate + NADP(+) = 4-phospho-L-aspartate + NADPH + H(+) [RHEA:24284]
Step 3 of 4: 4-hydroxy-tetrahydrodipicolinate synthase (EC 4.3.3.7). Genes: dapA (BCF33_1781, A0A2T0X1V1)
  L-aspartate 4-semialdehyde + pyruvate = (2S,4S)-4-hydroxy-2,3,4,5-tetrahydrodipicolinate + H2O + H(+) [RHEA:34171]
Step 4 of 4: 4-hydroxy-tetrahydrodipicolinate reductase (EC 1.17.1.8). Genes: dapB (BCF33_1596, A0A2T0X1C2)
  (S)-2,3,4,5-tetrahydrodipicolinate + NADP(+) + H2O = (2S,4S)-4-hydroxy-2,3,4,5-tetrahydrodipicolinate + NADPH + H(+) [RHEA:35331]
  (S)-2,3,4,5-tetrahydrodipicolinate + NAD(+) + H2O = (2S,4S)-4-hydroxy-2,3,4,5-tetrahydrodipicolinate + NADH + H(+) [RHEA:35323]

Sub-pathway: LL-2,6-diaminopimelate from (S)-tetrahydrodipicolinate (succinylase route)
Step 1 of 3: 2,3,4,5-tetrahydropyridine-2,6-dicarboxylate N-succinyltransferase (EC 2.3.1.117). Genes: dapD (BCF33_1721, A0A2T0X1M9)
  (S)-2,3,4,5-tetrahydrodipicolinate + succinyl-CoA + H2O = (S)-2-succinylamino-6-oxoheptanedioate + CoA [RHEA:17325]
Step 3 of 3: succinyl-diaminopimelate desuccinylase (EC 3.5.1.18). Genes: dapE (BCF33_1716, A0A2T0X1W6)
  N-succinyl-(2S,6S)-2,6-diaminopimelate + H2O = (2S,6S)-2,6-diaminopimelate + succinate [RHEA:22608]

Sub-pathway: DL-2,6-diaminopimelate from LL-2,6-diaminopimelate
Step 1 of 1: diaminopimelate epimerase (EC 5.1.1.7). Genes: dapF (BCF33_1778, A0A2T0X1Z7)
  (2S,6S)-2,6-diaminopimelate = meso-2,6-diaminopimelate [RHEA:15393]

Sub-pathway: L-lysine from DL-2,6-diaminopimelate
Step 1 of 1: diaminopimelate decarboxylase (EC 4.1.1.20). Genes: lysA (BCF33_2520, A0A2T0X3W8)
  meso-2,6-diaminopimelate + H(+) = L-lysine + CO2 [RHEA:15101]
